A KEGG organism pathway
Organism: Bidens hawaiensis (Eukaryotes > Plants > Eudicots > Daisy family)
Genes are placed on KEGG's reference pathway by orthology. The organism may not use every step.
Only part of this genome's gene assignments is listed here.

## Interactions and regulation (reference wiring, genes placed by orthology)
- Key: -> activation, -| inhibition, => induced expression, =| repressed expression, --- binding, -+- dissociation, ..> indirect effect, -/- lost interaction, ... state change.
- Calcium cation -> 143553512 [CALM] group (143553512 [CALM], 143554941 [CALM], 143614527 [CALM], 143530473 [CML], 143542817 [CML], 143545728 [CML], 143554836 [CML], 143560859 [CML], 143562677 [CML], 143571761 [CML], 143585888 [CML], 143600181 [CML], 143603380 [CML], 143622230 [CML], 143627521 [CML], 143637316 [CML]); 143581775 [RBOH]
- Calcium cation -> 143541818 [MPK4]/143606259 [MPK4]; 143545464 [MPK6] (indirect effect)
- 143541818 [MPK4]/143606259 [MPK4] -> 143557354 [WRKY33] (indirect effect)
- 143545464 [MPK6] -> 143543203 [WRKY29] group (143543203 [WRKY29], 143552328 [WRKY29], 143572368 [WRKY29], 143625383 [WRKY29], 143637684 [WRKY29]) (indirect effect)
- 143595632 [MEKK1] -> 143541818 [MPK4]/143606259 [MPK4] (indirect effect)
- 143595632 [MEKK1] -> 143581903 [MKK4_5] (phosphorylation)
- 143581903 [MKK4_5] -> 143545464 [MPK6] (phosphorylation)
- 143557538 [RPS2] -> 143552729 [HSP90B]/143570424 [HSP90B] (indirect effect)

## Genes
- 143538367: glycerol kinase-like [K00864; EC 2.7.1.30]
- 143553512: calmodulin-like isoform X1 [K02183]
- 143554941: calmodulin-7 [K02183]
- 143614527: calmodulin [K02183]
- 143551315: cyclic nucleotide-gated ion channel 4-like [K05391]
- 143632614: protein CNGC15b-like [K05391]
- 143552729: heat shock protein 90-5, chloroplastic-like [K09487]
- 143570424: endoplasmin homolog [K09487]
- 143581903: mitogen-activated protein kinase kinase 4/5 [K13413; EC 2.7.12.2]
- 143595632: mitogen-activated protein kinase kinase kinase 1-like [K13414; EC 2.7.11.25]
- 143557354: putative WRKY transcription factor 26 [K13424]
- 143543203: putative WRKY transcription factor 29 [K13426]
- 143552328: putative WRKY transcription factor 29 [K13426]
- 143572368: WRKY transcription factor 22-like [K13426]
- 143625383: WRKY transcription factor 22-like [K13426]
- 143637684: putative WRKY transcription factor 14 [K13426]
- 143550566: pathogenesis-related genes transcriptional activator PTI4 [K13432]
- 143581775: respiratory burst oxidase homolog protein C-like [K13447; EC 1.6.3.-, 1.11.1.-]
- 143530473: putative calcium-binding protein CML23 [K13448]
- 143542817: calcium-binding protein CBP-like isoform X1 [K13448]
- 143545728: caltractin-like [K13448]
- 143554836: putative calcium-binding protein CML16 [K13448]
- 143560859: calcium-binding protein CML42-like [K13448]
- 143562677: putative calcium-binding protein CML18 [K13448]
- 143571761: putative calcium-binding protein CML31 [K13448]
- 143585888: putative calcium-binding protein CML36 [K13448]
- 143600181: calcium-binding protein CAST-like [K13448]
- 143603380: putative calcium-binding protein CML22 [K13448]
- 143622230: putative calcium-binding protein CML41 [K13448]
- 143627521: putative calcium-binding protein CML19 [K13448]
- 143637316: putative calcium-binding protein CML48 [K13448]
- 143557538: disease resistance protein At4g27190-like [K13459]
- 143548006: receptor-like protein EIX2 [K13466]
- 143581986: receptor-like protein EIX2 [K13466]
- 143545464: mitogen-activated protein kinase homolog NTF4 [K14512; EC 2.7.11.24]
- 143559352: 3-ketoacyl-CoA synthase 11-like [K15397; EC 2.3.1.199]
- 143591027: 3-ketoacyl-CoA synthase 5-like [K15397; EC 2.3.1.199]
- 143591640: 3-ketoacyl-CoA synthase 11-like [K15397; EC 2.3.1.199]
- 143609754: 3-ketoacyl-CoA synthase 4-like [K15397; EC 2.3.1.199]
- 143614092: 3-ketoacyl-CoA synthase 20-like [K15397; EC 2.3.1.199]
- 143625617: 3-ketoacyl-CoA synthase 6-like [K15397; EC 2.3.1.199]
- 143541818: mitogen-activated protein kinase homolog MMK2-like [K20600; EC 2.7.11.24]
- 143606259: mitogen-activated protein kinase homolog MMK2-like [K20600; EC 2.7.11.24]

This pathway is Plant-pathogen interaction - Bidens hawaiensis.
KEGG pathway bhw04626
Class: Organismal Systems > Environmental adaptation
